heme a biosynthesis

Organism: Cucumis melo
Source: MuskmelonCyc enzyme list, placed on PMN pathways by enzyme name (computationally predicted pathway/genome database)

Identifier: PWY-7856
Pathway class: Heme Biosynthesis
Linked pathways: protoheme -> heme b biosynthesis II (oxygen-independent) -> heme b biosynthesis I (aerobic)
Evidence in the reference record: experimental

Reaction steps:
1. protoheme + (2E,6E)-farnesyl diphosphate + H2O => ferroheme o + diphosphate (EC 2.5.1.141; HEMEOSYN-RXN)
   enzyme: heme o biosynthesis, encoded by MELO3C006242.2
2. ferroheme o + H2O + an oxidized electron carrier => ferroheme i + a reduced two electron carrier (RXN-18428)
   enzyme: heme a synthase, encoded by MELO3C016120.2
3. ferroheme i + H2O + an oxidized electron carrier => hydroxyferroheme i + a reduced two electron carrier (RXN-18430)
   enzyme: heme a synthase, encoded by MELO3C016120.2
4. hydroxyferroheme i => ferroheme a + H2O (RXN-18431; spontaneous)

Genes (2): MELO3C006242.2, MELO3C016120.2
